L-phenylalanine degradation in Arabis nemorensis

Class: Amino-acid degradation. Proteins placed by automatic annotation (unreviewed entries).

Sub-pathway: acetoacetate and fumarate from L-phenylalanine
Step 4 of 6: homogentisate 1,2-dioxygenase (EC 1.13.11.5). Genes: ANE_LOCUS26333 (A0A565CQG8)
  homogentisate + O2 = 4-maleylacetoacetate + H(+) [RHEA:15449]
Step 6 of 6: fumarylacetoacetase (EC 3.7.1.2). Genes: ANE_LOCUS1501 (A0A565ANS2)
  4-fumarylacetoacetate + H2O = acetoacetate + fumarate + H(+) [RHEA:10244]
